Organism: Mycobacterium marinum M. Proteins placed by automatic annotation (unreviewed entries).

Sub-pathway: (R)-pantoate from 3-methyl-2-oxobutanoate
Step 2 of 2: 2-dehydropantoate 2-reductase (EC 1.1.1.169). Genes: apbA_1 (MMAR_2157, B2HNA8), apbA (MMAR_0863, B2HRK9)
  (R)-pantoate + NADP(+) = 2-dehydropantoate + NADPH + H(+) [RHEA:16233]

Sub-pathway: beta-alanine from L-aspartate
Step 1 of 1: aspartate 1-decarboxylase (EC 4.1.1.11). Genes: panD_2 (MMAR_3177, B2HGQ4), panD (MMAR_5104, B2HJ45), panD_1 (MMAR_0693, B2HPX5)
  L-aspartate + H(+) = beta-alanine + CO2 [RHEA:19497]

Sub-pathway: (R)-pantothenate from (R)-pantoate and beta-alanine
Step 1 of 1: pantoate--beta-alanine ligase (AMP-forming) (EC 6.3.2.1). Genes: panC (MMAR_5105, B2HJ46)
  (R)-pantoate + beta-alanine + ATP = (R)-pantothenate + AMP + diphosphate + H(+) [RHEA:10912]

Pathway: (R)-pantothenate biosynthesis (cofactor biosynthesis) in Mycobacterium marinum M.
